One subsystem of Gut microbiome atlas model msp_0666, a genome-scale metabolic model of unclassified Coriobacteriia (metagenomic species pangenome msp_0666): 11 reactions.
The model file names no subsystems; reactions are grouped by the subsystem or pathway that their identifiers have in BiGG, VMH, KEGG or MetaCyc, so a group may be only a fragment of its pathway.

- H+ + Pretyrosine -> H2O + CO2 + L-Phenylalanine in the cytosol. L-Arogenate hydro-lyase (decarboxylating) (EC 4.2.1.51, 4.2.1.91), no gene assigned.
- H2O + Phosphoenolpyruvate + D-Erythrose4-phosphate -> Phosphate + H+ + DAHP in the cytosol. Phosphoenolpyruvate:D-erythrose-4-phosphate (EC 2.5.1.54, 4.1.2.15), no gene assigned.
- DAHP -> Phosphate + H+ + 5-Dehydroquinate in the cytosol. 2-Dehydro-3-deoxy-D-arabino-heptonate 7-phosphate phosphate-lyase (EC 4.2.3.4, 4.6.1.3), no gene assigned.
- 5-Dehydroquinate -> H2O + 3-Dehydroshikimate in the cytosol. 3-Dehydroquinate hydro-lyase (EC 4.2.1.10), no gene assigned.
- NADP + Shikimate <-> NADPH + H+ + 3-Dehydroshikimate in the cytosol. Shikimate:NADP+ 5-oxidoreductase (EC 1.1.1.25, 1.1.1.282), no gene assigned.
- ATP + Shikimate -> ADP + 3-phosphoshikimate in the cytosol. ATP:shikimate 3-phosphotransferase (EC 2.7.1.71), no gene assigned.
- Phosphoenolpyruvate + 3-phosphoshikimate <-> Phosphate + H+ + 5-O--1-Carboxyvinyl-3-phosphoshikimate in the cytosol. Phosphoenolpyruvate:3-phosphoshikimate (EC 2.5.1.19), no gene assigned.
- 5-O--1-Carboxyvinyl-3-phosphoshikimate -> Phosphate + H+ + Chorismate in the cytosol. 5-O-(1-Carboxyvinyl)-3-phosphoshikimate phosphate-lyase (EC 4.2.3.5), no gene assigned.
- Chorismate -> Prephenate in the cytosol. Chorismate pyruvatemutase (EC 5.4.99.5), no gene assigned.
- H+ + Prephenate -> H2O + CO2 + Phenylpyruvate in the cytosol. Prephenate hydro-lyase (decarboxylating) (EC 4.2.1.51, 4.2.1.91), no gene assigned.
- NAD + Prephenate -> NADH + CO2 + p-hydroxyphenylpyruvate in the cytosol. Prephenate:NAD+ oxidoreductase(decarboxylating) (EC 1.3.1.12, 1.3.1.43, 1.3.1.52), no gene assigned.

Subsystem: Phenylalanine, tyrosine and tryptophan biosynthesis